Translation factors in Formosa sediminum PS13

Genome GCF_007197735.1 (Bacteroidota); 11 of 21 orthologous groups present.

- SUI1, Translation initiation factor 1 (eIF-1/SUI1) (COG0023): FNB79_RS12975 (WP_143381714.1, 109 aa)
- TufA, Translation elongation factor EF-Tu, a GTPase (COG0050): FNB79_RS00485 (WP_143379434.1, 395 aa)
- Pth, Peptidyl-tRNA hydrolase (COG0193; EC 3.1.1.29): FNB79_RS04935 (WP_246073331.1, 188 aa)
  an N-acyl-L-alpha-aminoacyl-tRNA + H2O = an N-acyl-L-amino acid + a tRNA + H(+)
- PrfA, Protein chain release factor RF1 (COG0216): FNB79_RS00175 (WP_143379379.1, 358 aa)
- Efp, Translation elongation factor P (EF-P)/translation initiation factor 5A (eIF-5A) (COG0231): FNB79_RS13850 (WP_143381916.1, 188 aa)
- Tsf, Translation elongation factor EF-Ts (COG0264): FNB79_RS02995 (WP_143379889.1, 321 aa)
- InfC, Translation initiation factor IF-3 (COG0290): FNB79_RS08540 (WP_143380916.1, 182 aa)
- FusA, Translation elongation factor EF-G, a GTPase (COG0480): FNB79_RS07310 (WP_143380692.1, 708 aa)
- InfB, Translation initiation factor IF-2, a GTPase (COG0532): FNB79_RS02880 (WP_143379867.1, 971 aa)
- PrfB, Protein chain release factor PrfB (COG1186): FNB79_RS05115 (WP_143380284.1, 369 aa), FNB79_RS05695 (WP_143380394.1, 135 aa)
- PrfC, Peptide chain release factor RF-3 (COG4108): FNB79_RS00430 (WP_143379426.1, 529 aa)
Not found in this genome: InfA (COG0361), SUI2 (COG1093), GCD2 (COG1184), eRF1 (COG1503), GCD7 (COG1601), TIF6 (COG1976), EFB1 (COG2092), SelB (COG3276), TEF1 (COG5256), GCD11 (COG5257)
